Organism: Micromonospora taraxaci. Proteins placed by automatic annotation (unreviewed entries).

Other members. Genes: FHU34_115718 (A0A561W8X1)

Pathway: methylamine degradation (one-carbon metabolism) in Micromonospora taraxaci.
